Organism: Camelina sativa
Source: PlantRegMap
Method: promoter motif matches that lie in conserved elements or pass the FunTFBS conservation filter

Targets with a functional binding site (FunTFBS) (962):
AN, Csa00382s300, Csa00486s040, Csa00495s010, Csa00518s180, Csa00549s010, Csa00621s040, Csa00621s050, Csa00621s070, Csa00669s090, Csa00803s010, Csa01g001530, Csa01g001840, Csa01g002060, Csa01g004930, Csa01g005090, Csa01g005700, Csa01g005710, Csa01g008060, Csa01g008070, Csa01g008110, Csa01g008120, Csa01g009400, Csa01g011490, Csa01g011570,
Csa01g011740, Csa01g011910, Csa01g012170, Csa01g012930, Csa01g013750, Csa01g013760, Csa01g016390, Csa01g017960, Csa01g019510, Csa01g020880, Csa01g021000, Csa01g021030, Csa01g022860, Csa01g023570, Csa01g024040, Csa01g024260, Csa01g025450, Csa01g025560, Csa01g025960, Csa01g025970, Csa01g027970, Csa01g029600, Csa01g030730, Csa01g030970, Csa01g032400,
Csa01g032410, Csa01g035130, Csa01g035800, Csa01g038230, Csa01g038300, Csa01g039770, Csa01g040110, Csa01g041480, Csa01g042290, Csa01g042370, Csa01g044970, Csa02g005100, Csa02g005950, Csa02g006010, Csa02g006020, Csa02g007560, Csa02g007950, Csa02g008500, Csa02g008640, Csa02g011130, Csa02g011510, Csa02g016090, Csa02g016270, Csa02g026460, Csa02g026960,
Csa02g034920, Csa02g034930, Csa02g037350, Csa02g043430, Csa02g049180, Csa02g049190, Csa02g050980, Csa02g057900, Csa02g059030, Csa02g059770, Csa02g061780, Csa02g062090, Csa02g062330, Csa02g064150, Csa02g065850, Csa02g067620, Csa02g067750, Csa02g068110, Csa02g070960, Csa02g070970, Csa02g072520, Csa02g072530, Csa02g073570, Csa02g073580, Csa02g073590,
Csa02g074720, Csa02g075460, Csa03g001310, Csa03g003060, Csa03g004470, Csa03g005220, Csa03g006260, Csa03g009670, Csa03g010210, Csa03g011390, Csa03g012550, Csa03g013030, Csa03g016400, Csa03g016410, Csa03g019560, Csa03g020060, Csa03g020070, Csa03g021760, Csa03g021890, Csa03g022680, Csa03g023540, Csa03g023840, Csa03g026980, Csa03g027330, Csa03g030610,
Csa03g030620, Csa03g031120, Csa03g034260, Csa03g034270, Csa03g034400, Csa03g048650, Csa03g051410, Csa03g052810, Csa03g053350, Csa03g053360, Csa03g058060, Csa03g062780, Csa04g011420, Csa04g015210, Csa04g026030, Csa04g028540, Csa04g028550, Csa04g029830, Csa04g030330, Csa04g030340, Csa04g034130, Csa04g034620, Csa04g034630, Csa04g036000, Csa04g039480,
Csa04g039490, Csa04g039680, Csa04g039690, Csa04g043240, Csa04g043250, Csa04g043970, Csa04g044530, Csa04g045050, Csa04g045060, Csa04g046190, Csa04g047480, Csa04g050900, Csa04g050980, Csa04g051220, Csa04g052880, Csa04g053130, Csa04g054000, Csa04g054960, Csa04g055190, Csa04g062270, Csa04g062340, Csa04g062860, Csa04g064910, Csa04g066260, Csa04g066370,
Csa04g067880, Csa05g001380, Csa05g001520, Csa05g001830, Csa05g001960, Csa05g005840, Csa05g009080, Csa05g009610, Csa05g011280, Csa05g011890, Csa05g011900, Csa05g012410, Csa05g012930, Csa05g013850, Csa05g014260, Csa05g014670, Csa05g016510, Csa05g016660, Csa05g016670, Csa05g017180, Csa05g017430, Csa05g020440, Csa05g020790, Csa05g023100, Csa05g031770,
Csa05g041010, Csa05g044910, Csa05g044920, Csa05g044980, Csa05g063570, Csa05g080000, Csa05g080140, Csa05g086350, Csa05g087580, Csa05g091440, Csa05g092710, Csa05g094190, Csa05g094540, Csa05g095170, Csa05g095190, Csa05g095270, Csa05g095600, Csa06g001170, Csa06g005530, Csa06g008740, Csa06g009150, Csa06g018930, Csa06g020340, Csa06g020740, Csa06g020750,
Csa06g021100, Csa06g021110, Csa06g021650, Csa06g022760, Csa06g023130, Csa06g023140, Csa06g023400, Csa06g027900, Csa06g027910, Csa06g028100, Csa06g028110, Csa06g028150, Csa06g028160, Csa06g028500, Csa06g029740, Csa06g029940, Csa06g029950, Csa06g030100, Csa06g031570, Csa06g031580, Csa06g034260, Csa06g034350, Csa06g035440, Csa06g037020, Csa06g037660,
Csa06g039870, Csa06g039880, Csa06g040030, Csa06g043510, Csa06g043990, Csa06g044660, Csa06g045230, Csa06g047570, Csa06g048170, Csa06g050820, Csa06g052340, Csa06g052350, Csa06g053860, Csa06g054170, Csa07g001380, Csa07g001680, Csa07g005260, Csa07g007160, Csa07g007450, Csa07g011450, Csa07g012250, Csa07g014750, Csa07g014810, Csa07g014900, Csa07g023390,
Csa07g025990, Csa07g026080, Csa07g026250, Csa07g026260, Csa07g030680, Csa07g030690, Csa07g031890, Csa07g032480, Csa07g032560, Csa07g033930, Csa07g036490, Csa07g036710, Csa07g037140, Csa07g039010, Csa07g039020, Csa07g039410, Csa07g039440, Csa07g043170, Csa07g044330, Csa07g045960, Csa07g045980, Csa07g046300, Csa07g046660, Csa07g048220, Csa07g050020,
Csa07g050480, Csa07g053120, Csa07g053130, Csa07g055080, Csa07g056620, Csa07g057410, Csa07g059610, Csa07g060290, Csa07g061310, Csa07g061770, Csa07g061860, Csa07g064630, Csa07g065490, Csa07g066170, Csa08g004500, Csa08g004900, Csa08g004910, Csa08g004990, Csa08g005440, Csa08g006560, Csa08g007100, Csa08g007170, Csa08g008410, Csa08g009130, Csa08g009630,
Csa08g013800, Csa08g014010, Csa08g015260, Csa08g016040, Csa08g016150, Csa08g017520, Csa08g022670, Csa08g023000, Csa08g023180, Csa08g023190, Csa08g027640, Csa08g027970, Csa08g028430, Csa08g028450, Csa08g029930, Csa08g034950, Csa08g035240, Csa08g038820, Csa08g040300, Csa08g040310, Csa08g042820, Csa08g048920, Csa08g048980, Csa08g049550, Csa08g050650,
Csa08g050660, Csa08g053350, Csa08g053860, Csa08g055260, Csa08g056190, Csa08g056560, Csa08g059430, Csa08g059680, Csa08g059870, Csa08g060070, Csa08g060210, Csa08g060700, Csa08g060880, Csa08g063120, Csa08g063130, Csa08g063670, Csa09g001120, Csa09g009350, Csa09g014450, Csa09g015860, Csa09g045280, Csa09g045300, Csa09g046560, Csa09g047770, Csa09g047780,
Csa09g050000, Csa09g050040, Csa09g050670, Csa09g051140, Csa09g061220, Csa09g061230, Csa09g061650, Csa09g061800, Csa09g061810, Csa09g062060, Csa09g062070, Csa09g064370, Csa09g068060, Csa09g068320, Csa09g069260, Csa09g069270, Csa09g071120, Csa09g071170, Csa09g072020, Csa09g072030, Csa09g072570, Csa09g075400, Csa09g075410, Csa09g075940, Csa09g077910,
Csa09g078680, Csa09g078860, Csa09g078870, Csa09g079780, Csa09g080610, Csa09g081380, Csa09g086830, Csa09g087360, Csa09g087370, Csa09g090230, Csa09g091620, Csa09g092060, Csa09g094750, Csa09g096310, Csa09g096520, Csa09g096730, Csa09g097960, Csa09g099450, Csa10g004310, Csa10g004550, Csa10g006040, Csa10g006280, Csa10g007580, Csa10g007740, Csa10g008110,
Csa10g010790, Csa10g010940, Csa10g011730, Csa10g012990, Csa10g013610, Csa10g014110, Csa10g015560, Csa10g016700, Csa10g017160, Csa10g017640, Csa10g017650, Csa10g018010, Csa10g018020, Csa10g020160, Csa10g020170, Csa10g020220, Csa10g020250, Csa10g022360, Csa10g024580, Csa10g027610, Csa10g028720, Csa10g028880, Csa10g029720, Csa10g030400, Csa10g030410,
Csa10g030950, Csa10g031490, Csa10g036000, Csa10g036060, Csa10g039790, Csa10g044890, Csa10g044900, Csa10g046660, Csa10g047640, Csa11g001040, Csa11g001050, Csa11g004320, Csa11g005280, Csa11g005330, Csa11g005670, Csa11g005920, Csa11g006870, Csa11g011550, Csa11g011810, Csa11g013190, Csa11g014000, Csa11g014570, Csa11g017230, Csa11g017410, Csa11g018730,
Csa11g019230, Csa11g019250, Csa11g024500, Csa11g025380, Csa11g025390, Csa11g030060, Csa11g033080, Csa11g033970, Csa11g034790, Csa11g038860, Csa11g038870, Csa11g041530, Csa11g042940, Csa11g053750, Csa11g053760, Csa11g064060, Csa11g065430, Csa11g066610, Csa11g066620, Csa11g069840, Csa11g081190, Csa11g084720, Csa11g084730, Csa11g085020, Csa11g087270,
Csa11g087470, Csa11g090090, Csa11g090100, Csa11g090680, Csa11g091190, Csa11g092250, Csa11g093170, Csa11g093690, Csa11g093720, Csa11g093940, Csa11g094040, Csa11g094520, Csa11g094650, Csa11g099610, Csa11g100760, Csa11g100910, Csa11g100920, Csa11g102300, Csa11g102940, Csa12g004420, Csa12g004790, Csa12g007380, Csa12g009850, Csa12g011320, Csa12g014220,
Csa12g014330, Csa12g014550, Csa12g017880, Csa12g017980, Csa12g020760, Csa12g023090, Csa12g026410, Csa12g027900, Csa12g027910, Csa12g029280, Csa12g029290, Csa12g029880, Csa12g030040, Csa12g033390, Csa12g033800, Csa12g033820, Csa12g034420, Csa12g034850, Csa12g047100, Csa12g051690, Csa12g053280, Csa12g054170, Csa12g055560, Csa12g061580, Csa12g063040,
Csa12g065390, Csa12g077640, Csa12g081130, Csa12g083700, Csa12g083710, Csa12g087720, Csa13g001420, Csa13g001430, Csa13g002520, Csa13g003850, Csa13g006590, Csa13g006760, Csa13g007180, Csa13g007190, Csa13g008440, Csa13g009770, Csa13g010200, Csa13g010520, Csa13g011990, Csa13g012000, Csa13g013430, Csa13g013930, Csa13g013940, Csa13g014520, Csa13g015600,
Csa13g016040, Csa13g016100, Csa13g016170, Csa13g016560, Csa13g017350, Csa13g017630, Csa13g017920, Csa13g018140, Csa13g018280, Csa13g019450, Csa13g019550, Csa13g019560, Csa13g019600, Csa13g020210, Csa13g023130, Csa13g025040, Csa13g025050, Csa13g025460, Csa13g025780, Csa13g027400, Csa13g030350, Csa13g030660, Csa13g031150, Csa13g031230, Csa13g031430,
Csa13g034690, Csa13g035070, Csa13g036430, Csa13g043040, Csa13g047010, Csa13g047460, Csa13g047470, Csa13g052390, Csa13g052760, Csa13g054320, Csa13g054400, Csa13g054410, Csa13g054490, Csa13g054720, Csa13g055320, Csa13g055490, Csa13g056190, Csa13g056470, Csa13g056810, Csa13g057190, Csa14g002000, Csa14g003110, Csa14g006170, Csa14g007640, Csa14g008210,
Csa14g009360, Csa14g010380, Csa14g011120, Csa14g011300, Csa14g013980, Csa14g015540, Csa14g016850, Csa14g018380, Csa14g019020, Csa14g020440, Csa14g020450, Csa14g020990, Csa14g023730, Csa14g023750, Csa14g024160, Csa14g025270, Csa14g026860, Csa14g030680, Csa14g030850, Csa14g030940, Csa14g034950, Csa14g034960, Csa14g035450, Csa14g037890, Csa14g038760,
Csa14g038770, Csa14g043940, Csa14g048530, Csa14g049550, Csa14g051970, Csa14g051990, Csa14g054390, Csa14g054630, Csa14g054640, Csa14g059040, Csa14g061750, Csa14g068050, Csa15g001330, Csa15g001340, Csa15g001410, Csa15g001420, Csa15g001680, Csa15g002120, Csa15g002130, Csa15g002870, Csa15g005010, Csa15g005130, Csa15g005790, Csa15g005960, Csa15g008140,
Csa15g008400, Csa15g008750, Csa15g008760, Csa15g008820, Csa15g008830, Csa15g008880, Csa15g008890, Csa15g012560, Csa15g014170, Csa15g014580, Csa15g014590, Csa15g015100, Csa15g015670, Csa15g018210, Csa15g019910, Csa15g021750, Csa15g023470, Csa15g024510, Csa15g024750, Csa15g027650, Csa15g027880, Csa15g031240, Csa15g031440, Csa15g031530, Csa15g032390,
Csa15g034920, Csa15g034930, Csa15g038150, Csa15g044370, Csa15g048610, Csa15g052660, Csa15g052670, Csa15g052690, Csa15g052820, Csa15g056770, Csa15g057110, Csa15g058630, Csa15g058640, Csa15g058690, Csa15g071240, Csa15g075600, Csa15g075610, Csa15g076310, Csa15g078090, Csa15g078160, Csa15g079440, Csa15g079550, Csa15g079820, Csa15g083950, Csa15g085770,
Csa16g001420, Csa16g001680, Csa16g001990, Csa16g002520, Csa16g002680, Csa16g002870, Csa16g003450, Csa16g003840, Csa16g003900, Csa16g006100, Csa16g007870, Csa16g007930, Csa16g013010, Csa16g014500, Csa16g015400, Csa16g015410, Csa16g015420, Csa16g018720, Csa16g020270, Csa16g025300, Csa16g027000, Csa16g027080, Csa16g031280, Csa16g032920, Csa16g034700,
Csa16g034710, Csa16g035040, Csa16g038490, Csa16g038760, Csa16g039090, Csa16g040690, Csa16g041370, Csa16g041570, Csa16g043660, Csa16g043800, Csa16g044790, Csa16g044800, Csa16g048470, Csa16g048900, Csa16g049490, Csa16g050170, Csa16g051990, Csa16g053750, Csa16g055760, Csa16g056280, Csa16g057340, Csa17g001620, Csa17g001630, Csa17g001980, Csa17g003790,
Csa17g003800, Csa17g003970, Csa17g005370, Csa17g005380, Csa17g008190, Csa17g009230, Csa17g009650, Csa17g009760, Csa17g010230, Csa17g013130, Csa17g013140, Csa17g013410, Csa17g013770, Csa17g013880, Csa17g019260, Csa17g020790, Csa17g021900, Csa17g021910, Csa17g022480, Csa17g025170, Csa17g025670, Csa17g025810, Csa17g026390, Csa17g030180, Csa17g030580,
Csa17g030940, Csa17g035480, Csa17g035900, Csa17g036100, Csa17g036110, Csa17g037630, Csa17g042930, Csa17g043210, Csa17g047360, Csa17g047370, Csa17g048760, Csa17g058290, Csa17g067040, Csa17g069330, Csa17g073240, Csa17g076510, Csa17g078810, Csa17g080310, Csa17g080590, Csa17g085630, Csa17g093110, Csa17g093120, Csa17g093560, Csa17g095730, Csa17g095740,
Csa17g096040, Csa18g002170, Csa18g003290, Csa18g003490, Csa18g003500, Csa18g008190, Csa18g009460, Csa18g012510, Csa18g012520, Csa18g018880, Csa18g020370, Csa18g020380, Csa18g021940, Csa18g021980, Csa18g029280, Csa18g029400, Csa18g029570, Csa18g029580, Csa18g030300, Csa18g031690, Csa18g032340, Csa18g032350, Csa18g032640, Csa18g033120, Csa18g033150,
Csa18g033160, Csa18g033320, Csa18g033440, Csa18g034100, Csa18g034170, Csa18g037420, Csa18g037430, Csa18g038320, Csa18g038330, Csa18g039510, Csa18g039520, Csa18g040220, Csa18g042510, Csa18g042520, Csa19g002740, Csa19g002800, Csa19g002810, Csa19g002820, Csa19g004890, Csa19g005240, Csa19g006350, Csa19g006400, Csa19g006550, Csa19g007160, Csa19g007840,
Csa19g010440, Csa19g010810, Csa19g011500, Csa19g014320, Csa19g014410, Csa19g015000, Csa19g015990, Csa19g016860, Csa19g016870, Csa19g019110, Csa19g020500, Csa19g022130, Csa19g023150, Csa19g023730, Csa19g023790, Csa19g023800, Csa19g025550, Csa19g025570, Csa19g027230, Csa19g027550, Csa19g028170, Csa19g028940, Csa19g029200, Csa19g030950, Csa19g031440,
Csa19g031540, Csa19g031760, Csa19g033310, Csa19g033320, Csa19g034340, Csa19g035980, Csa19g036790, Csa19g036800, Csa19g036820, Csa19g037970, Csa19g039070, Csa19g039080, Csa19g040800, Csa19g056140, Csa19g056230, Csa19g057940, Csa19g058090, Csa19g058150, Csa19g058410, Csa20g003940, Csa20g003950, Csa20g005470, Csa20g005980, Csa20g006110, Csa20g010120,
Csa20g010170, Csa20g015410, Csa20g015990, Csa20g016750, Csa20g018800, Csa20g021570, Csa20g021790, Csa20g022070, Csa20g023620, Csa20g023950, Csa20g024840, Csa20g026290, Csa20g027170, Csa20g031810, Csa20g032730, Csa20g033080, Csa20g033090, Csa20g034410, Csa20g037620, Csa20g038840, Csa20g038990, Csa20g040710, Csa20g045960, Csa20g046010, Csa20g048690,
Csa20g048890, Csa20g055400, Csa20g055980, Csa20g057490, Csa20g063210, Csa20g067550, Csa20g071200, Csa20g071360, Csa20g071920, Csa20g080680, Csa20g082130, NRP1

Regulon: Csa02g075080 targets
